MapMan bin: External stimuli response > temperature > Hsp (heat-shock-responsive protein) families > Hsp90 family
Species: Arabidopsis thaliana
Database: MapMan bin assignment (Mercator4 X4, Ensembl Plants 39)
Identifier: 26.3.2.2
Parent bin: External stimuli response > temperature > Hsp (heat-shock-responsive protein) families
Child terms with annotated genes: External stimuli response > temperature > Hsp (heat-shock-responsive protein) families > Hsp90 family > Hsp90 protein (4); External stimuli response > temperature > Hsp (heat-shock-responsive protein) families > Hsp90 family > P23 Hsp90-co-chaperone (2)

External stimuli response > temperature > Hsp (heat-shock-responsive protein) families > Hsp90 family > Hsp90 protein (4):
CR88 HSP81-2 Hsp89.1 SHD

External stimuli response > temperature > Hsp (heat-shock-responsive protein) families > Hsp90 family > P23 Hsp90-co-chaperone (2):
- AT4G02450 (HSP20-like chaperones superfamily protein)
- AT3G03773 (HSP20-like chaperones superfamily protein)
